Organism: Medicago truncatula
Source: MapMan bin assignment (PLAZA 5.0)

Genes assigned to this bin (1):
- Medtr3g110710

MapMan bin: Secondary metabolism > terpenoids > methylerythritol phosphate (MEP) pathway > 1-deoxy-d-xylulose 5-phosphate import > D-xylulose kinase
Identifier: 9.1.2.1.1
Parent bin: Secondary metabolism > terpenoids > methylerythritol phosphate (MEP) pathway > 1-deoxy-d-xylulose 5-phosphate import
